One subsystem of AGORA2 Dialister pneumosintes F0677, a genome-scale metabolic model of Dialister pneumosintes F0677, version 2.01: 5 reactions and 4 genes.

1. L-methionine-S-oxide reductase, reversible, EC 1.8.4.13, 1.8.4.14
   L-Methionine Sulfoxide + Reduced thioredoxin <-> H2O + L-methionine + Oxidized thioredoxin  (cytosol)
   Genes: BCB69_RS02390

2. Methionine Adenosyltransferase, EC 2.5.1.6
   ATP + H2O + L-methionine -> S-Adenosyl-L-methionine + phosphate + Diphosphate  (cytosol)
   Genes: BCB69_RS02490

3. homocysteine S-methyltransferase, EC 2.1.1.10
   S-Adenosyl-L-methionine + L-homocysteine -> S-Adenosyl-L-homocysteine + H+ + L-methionine  (cytosol)

4. ribosylhomocysteinase, EC 4.4.1.21
   H2O + S-Ribosyl-L-homocysteine -> L-homocysteine + D-ribose  (cytosol)

5. L-Serine Ammonia-Lyase Ec:4.3.1.17
   L-serine -> Ammonium + Pyruvate  (cytosol)
   Genes: BCB69_RS01735 and BCB69_RS01730

Subsystem: Methionine and cysteine metabolism